Coenzyme metabolism > iron-sulfur cluster assembly machinery > mitochondrial ISC system > transfer phase > scaffold protein (ISC-A)
Trifolium pratense, MapMan bin assignment (PLAZA 5.0)

Identifier: 7.11.2.2.1
Parent bin: Coenzyme metabolism > iron-sulfur cluster assembly machinery > mitochondrial ISC system > transfer phase

Genes assigned to this bin (2):
- TPR.G9901
- TPR.G4681
